A KEGG organism pathway
Organism: Shigella sp. PAMC 28760 (Prokaryotes > Bacteria > Enterobacteria > Shigella)
The steps and any description are KEGG's general ones. This genome's genes are matched to them by orthology.

Genes:
secY (A0259_20240): preprotein translocase subunit SecY [K03076]
secE (A0259_01490): preprotein translocase subunit SecE [K03073]
secG (A0259_19625): preprotein translocase subunit SecG [K03075]
secD (A0259_05680): preprotein translocase subunit SecD [K03072]
A0259_05685: preprotein translocase subunit SecF [K03074]
yajC (A0259_05675): preprotein translocase subunit YajC [K03210]
A0259_22520: membrane protein insertase YidC [K03217]
secA (A0259_04325): preprotein translocase subunit SecA [K03070; EC 7.4.2.8]
A0259_21915: preprotein translocase subunit SecB [K03071]
A0259_04320: SecA regulator SecM [K13301]
A0259_16805: signal recognition particle protein [K03106; EC 3.6.5.4]
ffs (A0259_05945): signal recognition particle sRNA small type [K01983]
A0259_21080: signal recognition particle-docking protein FtsY [K03110]
tatA (A0259_00735): preprotein translocase subunit SecA [K03116]
A0259_00740: sec-independent translocase [K03117]
A0259_00745: twin-arginine protein translocation system subunit TatC [K03118]
tatE (A0259_06820): preprotein translocase subunit SecE [K03425]
A0259_16585: S26 family signal peptidase [K03100; EC 3.4.21.89]
lspA (A0259_03960): signal peptidase II [K03101; EC 3.4.23.36]

Name of this pathway: Protein export - Shigella sp. PAMC 28760
KEGG pathway shq03060
Class: Genetic Information Processing > Folding, sorting and degradation
